Organism: Cognaticolwellia beringensis. Proteins placed by automatic annotation (unreviewed entries).

Member: dTDP-4-dehydrorhamnose 3,5-epimerase (EC 5.1.3.13). Genes: rfbC (B5D82_01935, A0A222G3Z5)
  dTDP-4-dehydro-6-deoxy-alpha-D-glucose = dTDP-4-dehydro-beta-L-rhamnose [RHEA:16969]
Member: dTDP-4-dehydrorhamnose reductase (EC 1.1.1.133). Genes: B5D82_01875 (A0A222G3X5), rfbD (B5D82_01940, A0A222G407)
  dTDP-beta-L-rhamnose + NADP(+) = dTDP-4-dehydro-beta-L-rhamnose + NADPH + H(+) [RHEA:21796]

Pathway: dTDP-L-rhamnose biosynthesis (carbohydrate biosynthesis) in Cognaticolwellia beringensis.
